S-adenosyl-L-methionine biosynthesis in Halomonas fontilapidosi

Class: Amino-acid biosynthesis. Proteins placed by automatic annotation (unreviewed entries).

Sub-pathway: S-adenosyl-L-methionine from L-methionine
Step 1 of 1: methionine adenosyltransferase (EC 2.5.1.6). Genes: metK (FHR95_001709, A0A7W5DKL2)
  L-methionine + ATP + H2O = S-adenosyl-L-methionine + phosphate + diphosphate [RHEA:21080]
